Solute transport > porins
Salvia bowleyana, MapMan bin assignment (PLAZA 5.0)

Identifier: 24.4
Parent bin: Solute transport
Child terms with annotated genes: Solute transport > porins > voltage-gated anion channel (VDAC) (9); Solute transport > porins > outer membrane porin (OEP21) (1); Solute transport > porins > outer membrane porin (OEP23) (1); Solute transport > porins > outer membrane porin (OEP24) (1); Solute transport > porins > outer membrane porin (OEP37) (1); Solute transport > porins > outer membrane porin (OEP40) (2)

Solute transport > porins > voltage-gated anion channel (VDAC) (9):
SalBow5G3478, SalBow4G0245, SalBow1G5372, SalBow8G4534, SalBow5G1797, SalBow3G0215, SalBow2G0272, SalBow7G3092, SalBow1G0195

Solute transport > porins > outer membrane porin (OEP21) (1):
SalBow7G0166

Solute transport > porins > outer membrane porin (OEP23) (1):
SalBow5G2770

Solute transport > porins > outer membrane porin (OEP24) (1):
SalBow7G2089

Solute transport > porins > outer membrane porin (OEP37) (1):
SalBow3G1744

Solute transport > porins > outer membrane porin (OEP40) (2):
SalBow1G7211 SalBow6G5077
